Protein modification > phosphorylation > protein tyrosine phosphatase (PTP) superfamily > PTP phosphatase (LMW)
Secale cereale, MapMan bin assignment (PLAZA 5.0)

Identifier: 18.4.24.2
Parent bin: Protein modification > phosphorylation > protein tyrosine phosphatase (PTP) superfamily

Genes assigned to this bin (1):
- GWHGASIY039139
